Lipoprotein biosynthesis (diacylglyceryl transfer) in Gelidibacter maritimus

Class: Protein modification. Proteins placed by automatic annotation (unreviewed entries).

Member: phosphatidylglycerol--prolipoprotein diacylglyceryl transferase (EC 2.5.1.145). Genes: lgt (H3Z82_13720, A0A7W2M6T8)
  L-cysteinyl-[prolipoprotein] + a 1,2-diacyl-sn-glycero-3-phospho-(1'-sn-glycerol) = an S-1,2-diacyl-sn-glyceryl-L-cysteinyl-[prolipoprotein] + sn-glycerol 1-phosphate + H(+) [RHEA:56712]
